Protoporphyrin-IX biosynthesis in Virgibacillus pantothenticus

Class: Porphyrin-containing compound metabolism. Proteins placed by automatic annotation (unreviewed entries).

Sub-pathway: 5-aminolevulinate from L-glutamyl-tRNA(Glu)
Step 1 of 2: glutamyl-tRNA reductase (EC 1.2.1.70). Genes: hemA (AFK71_20030, A0A0L0QQ01)
  (S)-4-amino-5-oxopentanoate + tRNA(Glu) + NADP(+) = L-glutamyl-tRNA(Glu) + NADPH + H(+) [RHEA:12344]
Step 2 of 2: glutamate-1-semialdehyde 2,1-aminomutase (EC 5.4.3.8). Genes: hemL (AFK71_20005, A0A0L0QPZ5), hemL (AFK71_02655, A0A0L0QV46)
  (S)-4-amino-5-oxopentanoate = 5-aminolevulinate [RHEA:14265]

Sub-pathway: coproporphyrinogen-III from 5-aminolevulinate
Step 1 of 4: porphobilinogen synthase (EC 4.2.1.24). Genes: AFK71_20010 (A0A0L0QPT5)
  2 5-aminolevulinate = porphobilinogen + 2 H2O + H(+) [RHEA:24064]
Step 3 of 4: uroporphyrinogen-III synthase (EC 4.2.1.75). Genes: AFK71_20015 (A0A0L0QQ12)
  hydroxymethylbilane = uroporphyrinogen III + H2O [RHEA:18965]
Step 4 of 4: uroporphyrinogen decarboxylase (EC 4.1.1.37). Genes: hemE (AFK71_04055, A0A0L0QTQ4)
  uroporphyrinogen III + 4 H(+) = coproporphyrinogen III + 4 CO2 [RHEA:19865]
